One subsystem of 2766967.3 (emmamglass/ProbioticsAndWomensHealth), a genome-scale metabolic model of Eikenella glucosivorans: 4 reactions and 5 genes.
The model file names no subsystems; reactions are grouped by the subsystem or pathway that their identifiers have in BiGG, VMH, KEGG or MetaCyc, so a group may be only a fragment of its pathway.
Gene identifiers with a prefix, such as sbu:SpiBuddy_3010, appear to be sequence matches in KEGG and can belong to other species.

1. D-Altronate:NAD+ 3-oxidoreductase, EC 1.1.1.58
   D-Altronate + NAD <=> D-Tagaturonate + NADH + H+  (cytosol)
   Genes: sbu:SpiBuddy_3010

2. 3-dehydro-L-gulonate-6-phosphate carboxy-lyase, EC 4.1.1.85
   3-keto-L-gulonate-6-phosphate + H+ => L-Xylulose 5-phosphate + CO2  (cytosol)
   Genes: ecor:SAMEA4412678_0573

3. 2,5-dioxopentanoate:NADP+ 5-oxidoreductase, EC 1.2.1.26, 1.2.1.3
   2,5-Dioxopentanoate + H2O + NADP <=> NADPH + 2-Oxoglutarate + 2 H+  (cytosol)
   Genes: arb:A9P82_04085 or ecor:SAMEA4412678_1070

4. GALU, EC 2.7.7.9
   UTP + Glucose-1-phosphate <=> PPi + UDP-glucose  (cytosol)
   Genes: eex:EZJ17_08640

Subsystem: Pentose and glucuronate interconversions